Organism: Mus musculus
Source: Rat Genome Database disease ontology annotations
Evidence codes: ISO sequence orthology

Genes annotated directly (1):
- Cln8 (CLN8 transmembrane ER and ERGIC protein): ISO from OMIM; ISO from ClinVar PMID:10508524

Disease: neuronal ceroid lipofuscinosis 8 northern epilepsy variant
A neuronal ceroid lipofuscinosis that is characterized by onset at 5 to 10 years of age of epilepsy followed by progressive mental retardation and a mixed combination of 'granular,' 'curvilinear,' and 'fingerprint' profile lipopigment patterns and has material basis in a Finnish founder mutation in the CLN8 gene on chromosome 8p23.
Identifier: DOID:0110724
Synonyms: EPMR; Northern epilepsy; Northern epilepsy syndrome; Northern epilepsy variant; northern epilepsy variant, neuronal ceroid lipofuscinosis, Northern epilepsy variant; progressive epilepsy-intellectual disability syndrome, Finnish type
Parent terms: is a autosomal recessive disease; is a neuronal ceroid lipofuscinosis
